A KEGG organism pathway
Organism: Methylomonas stagni (Prokaryotes > Bacteria > other Gammaproteobacteria > Methylomonas)
Derived from the reference map by orthology, which does not show that the pathway is active here.
Only part of this genome's gene assignments is listed here.

## Reactions
D-Ribulose 5-phosphate + Formaldehyde <=> D-arabino-Hex-3-ulose 6-phosphate (R05338, EC 4.1.2.43). Catalysed by 3-hexulose-6-phosphate synthase: hxlA (ACP4CD_14810), hxlA (ACP4CD_19995).

Name of this pathway: Pentose phosphate pathway - Methylomonas stagni
KEGG pathway msta00030
Class: Metabolism > Carbohydrate metabolism

The pentose phosphate pathway is a process of glucose turnover that produces NADPH as reducing equivalents and pentoses as essential parts of nucleotides. There are two different phases in the pathway. One is irreversible oxidative phase in which glucose-6P is converted to ribulose-5P by oxidative decarboxylation, and NADPH is generated. The other is reversible non-oxidative phase in which phosphorylated sugars are interconverted to generate xylulose-5P, ribulose-5P, and ribose-5P. Phosphoribosyl pyrophosphate (PRPP) formed from ribose-5P is an activated compound used in the biosynthesis of histidine and purine/pyrimidine nucleotides. This pathway map also shows the Entner-Doudoroff pathway where 6-P-gluconate is dehydrated and then cleaved into pyruvate and glyceraldehyde-3P.
